L-proline biosynthesis in Desulforapulum autotrophicum HRM2

Class: Amino-acid biosynthesis. Proteins placed by automatic annotation (unreviewed entries).

Sub-pathway: L-glutamate 5-semialdehyde from L-glutamate
Step 1 of 2: glutamate 5-kinase (EC 2.7.2.11). Genes: proB (HRM2_31730, C0QLF0)
  L-glutamate + ATP = L-glutamyl 5-phosphate + ADP [RHEA:14877]

Sub-pathway: L-proline from L-glutamate 5-semialdehyde
Step 1 of 1: pyrroline-5-carboxylate reductase (EC 1.5.1.2). Genes: proC (HRM2_40670, C0QCA7)
  L-proline + NAD(+) = (S)-1-pyrroline-5-carboxylate + NADH + 2 H(+) [RHEA:14105]
  L-proline + NADP(+) = (S)-1-pyrroline-5-carboxylate + NADPH + 2 H(+) [RHEA:14109]

Not placed at a step:
Other members. Genes: rocD2 (HRM2_42280, C0QD52), rocD1 (HRM2_23580, C0QFN5)
